Pathway: Fatty acid degradation - Candidatus Arsenophonus nilaparvatae HZAU 001
KEGG pathway aniv00071
Organism: Candidatus Arsenophonus nilaparvatae HZAU 001
The steps and any description are KEGG's general ones. This genome's genes are matched to them by orthology.
Only part of this genome's gene assignments is listed here.
Class: Metabolism > Lipid metabolism

Reactions
  Palmitoyl-CoA => trans-Hexadec-2-enoyl-CoA. Palmitoyl-CoA + FAD <=> trans-Hexadec-2-enoyl-CoA + FADH2 (R01279, EC 1.3.99.-). Catalysed by acyl-CoA dehydrogenase: fadE (WH390_01810).
  Tetradecanoyl-CoA => trans-Tetradec-2-enoyl-CoA. Tetradecanoyl-CoA + FAD <=> trans-Tetradec-2-enoyl-CoA + FADH2 (R03990, EC 1.3.99.-). Catalysed by acyl-CoA dehydrogenase: fadE.
  Lauroyl-CoA => 2-trans-Dodecenoyl-CoA. Lauroyl-CoA + FAD <=> 2-trans-Dodecenoyl-CoA + FADH2 (R03857, EC 1.3.99.-). Catalysed by acyl-CoA dehydrogenase: fadE.
  Decanoyl-CoA => trans-Dec-2-enoyl-CoA. Decanoyl-CoA + FAD <=> trans-Dec-2-enoyl-CoA + FADH2 (R04754, EC 1.3.99.-). Catalysed by acyl-CoA dehydrogenase: fadE.
  Octanoyl-CoA => trans-Oct-2-enoyl-CoA. Octanoyl-CoA + FAD <=> trans-Oct-2-enoyl-CoA + FADH2 (R03777, EC 1.3.99.-). Catalysed by acyl-CoA dehydrogenase: fadE.
  Hexanoyl-CoA => trans-Hex-2-enoyl-CoA. Hexanoyl-CoA + FAD <=> trans-Hex-2-enoyl-CoA + FADH2 (R04751, EC 1.3.99.-). Catalysed by acyl-CoA dehydrogenase: fadE.
  Butanoyl-CoA => Crotonoyl-CoA. Butanoyl-CoA + FAD <=> FADH2 + Crotonoyl-CoA (R01175, EC 1.3.99.-). Catalysed by acyl-CoA dehydrogenase: fadE.
  Hexadecanoic acid <=> Palmitoyl-CoA. ATP + Hexadecanoic acid + CoA <=> AMP + Palmitoyl-CoA + Diphosphate (R01280, EC 6.2.1.3). Catalysed by long-chain-fatty-acid---CoA ligase: fadD (WH390_05905).
  Primary alcohol <=> Aldehyde. Primary alcohol + NAD+ <=> Aldehyde + NADH + H+ (R00623, EC 1.1.1.1). Catalysed by acetaldehyde dehydrogenase / alcohol dehydrogenase: adhE (WH390_06550).

Modules complete in this genome
  beta-Oxidation, acyl-CoA synthesis (M00086)
